A KEGG organism pathway
Organism: Actinoalloteichus fjordicus (Prokaryotes > Bacteria > Actinomycetota > Actinoalloteichus)
Projected from a reference pathway through KEGG orthologs, so not all of it need apply to this organism.

Genes
- UA74_30260: N-acetylmuramoyl-L-alanine amidase [K01448; EC 3.5.1.28]
- UA74_04590: trypsin-like serine protease with C-terminal PDZ domain [K04771; EC 3.4.21.107]
- UA74_00085: peptidyl-prolyl cis-trans isomerase (rotamase) - cyclophilin family [K03767; EC 5.2.1.8]

This pathway is Cationic antimicrobial peptide (CAMP) resistance - Actinoalloteichus fjordicus.
KEGG pathway acad01503
Class: Human Diseases > Drug resistance: antimicrobial

Cationic antimicrobial peptides (CAMPs) play an important role in host defense against microbial infection and are key components of the innate immune response. These are found among all classes of life ranging from prokaryotes to humans. In addition to the natural peptides, thousands of synthetic variants have been produced. CAMPs weaken the integrity of the bacterial inner and outer membranes and subsequently kill bacterial cells. On the other hand, bacteria have developed a number of mechanisms against CAMPs. These resistance mechanisms include decreased affinity to CAMPs by substitution of anionic cell surface constituents with cationic molecules; biosynthesis and crosslinking of cell envelope components; external trapping mechanisms that bind or neutralize the CAMPs by direct secretion of proteins, or the release of CAMPs binding molecules from the host cell surface; membrane efflux pumps; and production of peptidases.
